Pentose and glucuronate interconversions in unclassified Ruminococcaceae (metagenomic species pangenome msp_1150)
Subsystem of Gut microbiome atlas model msp_1150, a genome-scale metabolic model of unclassified Ruminococcaceae (metagenomic species pangenome msp_1150). It holds 9 reactions.
The model file names no subsystems; reactions are grouped by the subsystem or pathway that their identifiers have in BiGG, VMH, KEGG or MetaCyc, so a group may be only a fragment of its pathway.

reaction | equation | compartment | EC | gene rule | PMID
D-xylose:NADP+ 1-oxidoreductase | NADP + Xylose ⇌ NADPH + H+ + D-Xylonolactone | cytosol | 1.1.1.179 | - | -
D-Glucuronate ketol-isomerase | Glucuronate ⇌ D-Fructuronate | cytosol | 5.3.1.12 | - | -
D-Mannonate:NAD+ 5-oxidoreductase | NAD + D-Mannonate ⇌ NADH + H+ + D-Fructuronate | cytosol | 1.1.1.57 | - | -
2-Dehydro-3-deoxy-D-gluconate:NAD+ 5-oxidoreductase | NADH + H+ + 2,5-Diketo-3-deoxy-D-gluconate → NAD + 2-keto-3-deoxygluconate | cytosol | 1.1.1.125, 1.1.1.127 | - | -
ATP:D-xylulose 5-phosphotransferase | ATP + D-Lyxulose → ADP + D-Xylulose5-phosphate | cytosol | 2.7.1.17 | - | -
ATP:L-rhamnulose 1-phosphotransferase | ATP + L-Lyxulose ⇌ ADP + L-Xylulose 1-phosphate | cytosol | 2.7.1.5 | - | -
D-mannonate hydro-lyase | D-Mannonate → H2O + 2-keto-3-deoxygluconate | cytosol | 4.2.1.8 | - | -
rxn05122 | H2O + Digalacturonate → 2 D-Galacturonate | cytosol | 3.2.1.67 | - | -
D-Galacturonate ketol-isomerase | D-Galacturonate ⇌ D-Tagaturonate | cytosol | 5.3.1.12 | - | -